EMBL GEMs Poseidonocella sedimentorum KMM 9023 NRIC 0796 JCM 17311 KCTC 23692: Nitrogen metabolism
Organism: Poseidonocella sedimentorum KMM 9023 NRIC 0796 JCM 17311 KCTC 23692
7 reactions and 9 genes.
The model file names no subsystems; reactions are grouped by the subsystem or pathway that their identifiers have in BiGG, VMH, KEGG or MetaCyc, so a group may be only a fragment of its pathway.

1. Allantoinase (ALLTN), EC 3.5.2.5
   Allantoin + H2O → Allantoate + H+  (cytosol)
   Genes: WP_092080442.1

2. Cyanate aminohydrolase (CYNTAH), EC 4.2.1.104
   Cyanate + 3 H+ + Bicarbonate → 2 CO2 + Ammonium  (cytosol)
   Genes: WP_092079256.1

3. GLYCL 2 (GLYCL_2), EC 2.1.2.10
   CO2 + 5,10-Methylenetetrahydrofolate + Nicotinamide adenine dinucleotide - reduced + Ammonium → Glycine + Nicotinamide adenine dinucleotide + 5,6,7,8-Tetrahydrofolate  (cytosol)
   Genes: WP_092077579.1 or WP_092078620.1

4. Carboxylic acid dissociation (H2CO3D)
   CO2 + H2O ⇌ Carbonic acid  (cytosol)
   Genes: WP_092079706.1

5. Ferredoxin-nitrate reductase (NAR_syn), EC 1.7.7.2
   2 H+ + Nitrate + 2 Reduced ferredoxin → H2O + Nitrite + 2 Oxidized ferredoxin  (cytosol)
   Genes: WP_092076023.1

6. Ferredoxin-Nitrite Reductase (NOR_syn), EC 1.7.7.1
   8 H+ + Nitrite + 6 Reduced ferredoxin → 2 H2O + Ammonium + 6 Oxidized ferredoxin  (cytosol)
   Genes: WP_092079197.1

7. Ureidoglycolate hydrolase (UGLYCH), EC 3.5.3.19
   2 H+ + H2O + (-)-Ureidoglycolate → CO2 + Glyoxylate + 2 Ammonium  (cytosol)
   Genes: WP_092076357.1 or WP_092080447.1